A KEGG organism pathway
Organism: Aciduricibacillus chroicocephali (Prokaryotes > Bacteria > Bacilli > Aciduricibacillus)
Derived from the reference map by orthology, which does not show that the pathway is active here.
Only part of this genome's gene assignments is listed here.

Interactions and regulation (reference wiring, genes placed by orthology)
* Key: -> activation, -| inhibition, => induced expression, =| repressed expression, --- binding, -+- dissociation, ..> indirect effect, -/- lost interaction, ... state change.
* QR721_06135 [cheA]/QR721_10225 [cheA] -> QR721_06130 [cheB] (phosphorylation)
* QR721_06130 [cheB] -> QR721_10670 [mcp] (demethylation, inhibition)
* QR721_10670 [mcp] -> QR721_06135 [cheA]/QR721_10225 [cheA]
* QR721_06150 [cheD] -> QR721_10670 [mcp]
* QR721_07170 [cheR]/QR721_10220 [cheR] -> QR721_10670 [mcp] (methylation, inhibition)
* the complex of fliY + fliM + fliG ..> the complex of motP/motA + motS/motB

Genes
* QR721_07170: protein-glutamate O-methyltransferase CheR [K00575; EC 2.1.1.80]
* QR721_10220: protein-glutamate O-methyltransferase CheR [K00575; EC 2.1.1.80]
* fliG (QR721_06020): flagellar motor switch protein FliG [K02410]
* fliM (QR721_06075): flagellar motor switch protein FliM [K02416]
* fliY (QR721_06080): flagellar motor switch protein FliN [K02417]
* motP (QR721_09170): chemotaxis protein MotA [K02556]
* motA (QR721_11175): chemotaxis protein MotA [K02556]
* motS (QR721_09165): chemotaxis protein MotB [K02557]
* motB (QR721_11170): chemotaxis protein MotB [K02557]
* QR721_10670: methyl-accepting chemotaxis protein [K03406]
* QR721_06135: chemotaxis protein CheA [K03407; EC 2.7.13.3]
* QR721_10225: ATP-binding protein [K03407; EC 2.7.13.3]
* QR721_06150: chemotaxis protein CheD [K03411; EC 3.5.1.44]
* QR721_06130: chemotaxis response regulator protein-glutamate methylesterase [K03412; EC 3.1.1.61, 3.5.1.44]

The pathway described above: Bacterial chemotaxis - Aciduricibacillus chroicocephali
KEGG pathway achp02030
Class: Cellular Processes > Cell motility
